Organism: Bdellovibrio bacteriovorus HD100, genome GCF_000196175.1 (Bdellovibrionota); 2 of 6 orthologous groups of one pathway present.

- PpsA, Phosphoenolpyruvate synthase/pyruvate phosphate dikinase (COG0574; EC 2.7.9.1;EC 2.7.9.2): BD_RS05260 (WP_011163667.1, 903 aa), BD_RS14445 (WP_011165515.1, 894 aa)
  pyruvate + phosphate + ATP = phosphoenolpyruvate + AMP + diphosphate + H(+); pyruvate + ATP + H2O = phosphoenolpyruvate + AMP + phosphate + 2 H(+)
- SuhB, Archaeal fructose-1,6-bisphosphatase (COG0483; EC 3.1.3.11): BD_RS15265 (WP_011165680.1, 283 aa)
  beta-D-fructose 1,6-bisphosphate + H2O = beta-D-fructose 6-phosphate + phosphate
Not found in this genome: PckA (COG1866), PckG (COG1274), Fbp (COG0158), FbpC (COG3855)

Pathway or system: Gluconeogenesis.
